SLC-mediated transmembrane transport

Organism: Schizosaccharomyces pombe
Source: Reactome R-SPO-425407; GO: transmembrane transport (GO:0055085)

Inferred computationally, by protein orthology, from the curated human pathway; names of forms and residue numbers follow that pathway's proteins.

Parent pathway: Transport of small molecules
Contains the pathways:
- SLC-mediated transport of inorganic anions
- Metal ion SLC transporters
- Organic cation transport
- Cellular hexose transport
- Inositol transporters
- SLC-mediated transport of organic anions
- SLC-mediated transport of amino acids
- Transport of vitamins, nucleosides, and related molecules
- SLC-mediated transport of oligopeptides

References, PMID: 17693766, 18195086, 14579113, 18400693, 12568659, 12719981, 17439925, 16981043, 19164095, 9096318, 16211368, 12883891, 25819438, 18523892, 14624363, 10334869, 7989337, 15715662, 23506886

Genes (sub-pathways included) (23): SPAC11D3.06, SPAC15A10.06, SPAC19G12.05, SPAC22F8.04, SPAC323.07c, SPAC3A12.06c, SPAC869.05c, SPBC18H10.16, SPBC21B10.09, SPBC3H7.02, SPCC4B3.13, anc1, cis4, ctr6, gms1, itr1, ort1, pet801, ptr2, sut1, yea4, zhf1, zip3